# Vesicle trafficking > post-Golgi trafficking > clathrin coated vesicle (CCV) machinery > CCV plasma membrane detachment > dynamin (DRP2)

Organism: Anthoceros agrestis
Source: MapMan bin assignment (PLAZA 5.0)

Genes assigned to this bin (1):
- AagrBONN_evm.TU.Sc2ySwM_228.2680

Identifier: 22.3.1.9.1
Parent bin: Vesicle trafficking > post-Golgi trafficking > clathrin coated vesicle (CCV) machinery > CCV plasma membrane detachment
